Organism: Oryza nivara
Source: OnivaraCyc enzyme list, placed on PMN pathways by enzyme name (computationally predicted pathway/genome database)

Reaction steps:
1. 5 H+ [in] + NADH [in] + a ubiquinone <=> 4 H+ [out] + NAD+ [in] + a ubiquinol (EC 7.1.1.2; location: inner membrane (sensu Gram-negative Bacteria))
   enzyme: NADH:ubiquinone oxidoreductase (H+-transporting), encoded by ONIVA06G18080, ONIVA06G12110, ONIVA01G33340, ONIVA02G25720, ONIVA01G34150, ONIVA02G21290, ONIVA05G25180, ONIVA05G23160, ONIVA05G24560, ONIVA02G14630, ONIVA12G14160, ONIVA12G03160, ONIVA12G03930, ONIVA10G22100, ONIVA02G03470, ONIVA02G03480, ONIVA10G07330, ONIVA10G03050, ONIVA09G16470, ONIVA01G19710, ONIVA04G08380, ONIVA09G03500, ONIVA09G04160, ONIVA01G50180, ONIVA08G26370, ONIVA01G50310, ONIVA08G26570, ONIVA08G26580, ONIVA01G50330, ONIVA03G43560, ONIVA08G22040, ONIVA08G17540, ONIVA03G37350, ONIVA03G33120, ONIVA03G28720, ONIVA03G25760, ONIVA03G23330, ONIVA01G14010, ONIVA07G23550, ONIVA07G23830, ONIVA07G24090, ONIVA03G15970, ONIVA07G18740, ONIVA03G06410, ONIVA03G01990, ONIVA03G00520, ONIVA01G39480, ONIVA02G40050, ONIVA06G27540
   enzyme: NADH:ubiquinone oxidoreductase, encoded by ONIVA06G08430, ONIVA05G01080, ONIVA11G03740, ONIVA10G20090, ONIVA09G11730, ONIVA07G17260, ONIVA07G17270, ONIVA01G40960, ONIVA06G28210
2. 2 ubiquinol + dioxygen [in] => 2 ubiquinone + 2 H2O [in] (EC 1.10.3.11)
   enzyme: ubiquinol:oxygen oxidoreductase, encoded by ONIVA02G19630, ONIVA02G15350, ONIVA04G23180, ONIVA04G23190, ONIVA03G42960, ONIVA02G31880
3. a ubiquinone + succinate [in] => a ubiquinol + fumarate [in] (EC 1.3.5.1; location: inner membrane (sensu Gram-negative Bacteria))
   enzyme: succinate:quinone oxidoreductase, encoded by ONIVA03G11930

Genes (65): ONIVA06G18080, ONIVA06G12110, ONIVA01G33340, ONIVA02G25720, ONIVA06G08430, ONIVA01G34150, ONIVA02G21290, ONIVA05G25180, ONIVA05G23160, ONIVA05G24560, ONIVA02G14630, ONIVA12G14160, ONIVA12G03160, ONIVA12G03930, ONIVA05G01080, ONIVA11G03740, ONIVA10G22100, ONIVA02G03470, ONIVA02G03480, ONIVA10G20090, ONIVA10G07330, ONIVA10G03050, ONIVA09G16470, ONIVA09G11730, ONIVA01G19710, ONIVA04G08380, ONIVA09G03500, ONIVA09G04160, ONIVA01G50180, ONIVA08G26370, ONIVA01G50310, ONIVA08G26570, ONIVA08G26580, ONIVA01G50330, ONIVA03G43560, ONIVA08G22040, ONIVA08G17540, ONIVA03G37350, ONIVA03G33120, ONIVA03G28720, ONIVA03G25760, ONIVA03G23330, ONIVA01G14010, ONIVA07G23550, ONIVA07G23830, ONIVA07G24090, ONIVA03G15970, ONIVA07G18740, ONIVA07G17260, ONIVA07G17270, ONIVA03G06410, ONIVA01G40960, ONIVA03G01990, ONIVA03G00520, ONIVA01G39480, ONIVA02G40050, ONIVA06G27540, ONIVA06G28210, ONIVA02G19630, ONIVA02G15350, ONIVA04G23180, ONIVA04G23190, ONIVA03G42960, ONIVA02G31880, ONIVA03G11930

This is the pathway aerobic respiration III (alternative oxidase pathway)

Identifier: PWY-4302
Synonyms: aerobic respiration -- electron donor III; alternative oxidase pathway
Pathway class: Aerobic Respiration; Electron Transfer Chains
Evidence in the reference record: computational

Summary (from the reference record of this pathway):
The alternative terminal oxidase pathway is found in the mitochondrial respiratory chain of plants (also known as the electron transport chain, or ETC), as well as some fungi and protists [PMID 9349280, 9426242, 12228600, 10981696, 11405094], but is absent from animal mitochondria. Unlike the cytochrome respiratory pathway (see aerobic respiration I (cytochrome c)), the alternative pathway is not coupled to synthesis of ATP and is not inhibited by cyanide. It is however inhibited by substituted hydroxamic acids such as salicylhydroxamic acid (SHAM) and n-propyl-gallate. Alternative oxidase (AOX) activity was first described as oxygen consumption in the presence of cyanide from the study of lily pollen and was later found in high levels in the thermogenic inflorescences of the unusual group of plants belonging to the family Araceae. In this family AOX allows rapid, uncoupled respiration, leading to a characteristic heating of the inflorescence. This process, also known as thermogenesis, uses the heat produced during flowering to volatize a compound that attracts pollinating insects. In other, more typical plant species, AOX activity has been proposed to be involved in response to oxidative stress. There, AOX would be used to minimize the formation of reactive oxygen species by preventing the overreduction of the ETC. The pathway has drawn special interest as a target for anti-parasite therapeutics since it was shown to play a key role in the respiration of the trypanosome, better known as the causative agent of African sleeping sickness [PMID 7581322]. The alternative pathway branches from the cytochrome pathway in the inner mitochondrial membrane at the ubiquinone pool and passes electrons to a single terminal oxidase, the alternative oxidase. This protein reduces molecular oxygen to water in a single four-electron transfer step. The electron transport through the alternative oxidase from ubiquinone to water does not contribute to the transmembrane potential and wastes two of the three coupling sites that are part of the cytochrome pathway. Some energy production is nevertheless achieved through the phosphorylating potential of NADH dehydrogenase (complex I) [PMID 15012279]. Note: The existence of this pathway in poplar has been computationally predicted. A preliminary review by a curator, based on various criteria, indicates that the pathway might be relevant in poplar. Nevertheless, the existence of this pathway in poplar has not been experimentally verified. For more information on the pathway please refer to the corresponding PlantCyc pathway linked to this page.
